AGORA2 Vibrio sinaloensis DSM 21326: Valine, leucine, and isoleucine metabolism
Organism: Vibrio sinaloensis DSM 21326
38 reactions and 31 genes.

- (R)-2,3-Dihydroxy-3-methylpentanoate + NADP+ ⇌ (R)-3-Hydroxy-3-methyl-2-oxopentanoate + H+ + NADPH in the cytosol. (R)-2,3-Dihydroxy-3-methylpentanoate:NADP+ oxidoreductase (EC 1.1.1.86), encoded by RH45_RS20170.
- (S)-2-Aceto-2-hydroxybutanoate ⇌ (R)-3-Hydroxy-3-methyl-2-oxopentanoate in the cytosol. (S)-2-Aceto-2-hydroxybutanoate isomerase (EC 1.1.1.86, 5.4.99.3), encoded by RH45_RS20170.
- 2-methylbutanoyl-CoA(4-) + dihydrolipoamide ⇌ S-(2-Methylbutanoyl)-dihydrolipoamide + CoA in the cytosol. (S)-2-methylbutanoyl-CoA:enzyme N6-(dihydrolipoyl)lysine S-(2-methylbutanoyl)transferase (EC 2.3.1.168), encoded by RH45_RS17855.
- dihydrolipoamide + Isovaleryl-CoA ⇌ S-(2-Methylbutanoyl)-dihydrolipoamide + CoA in the cytosol. 3-methylbutanoyl-CoA:enzyme N6-(dihydrolipoyl)lysine (EC 2.3.1.168), encoded by RH45_RS17855.
- 2-Methyl-1-hydroxybutyl-TPP + lipoamide ⇌ S-(2-Methylbutanoyl)-dihydrolipoamide + Thiamine diphosphate in the cytosol. LPAMMBT2 (EC 1.2.4.4), encoded by RH45_RS17860 and RH45_RS17865.
- 3-methyl-2-oxobutanoate + H+ + Thiamine diphosphate → 2-Methyl-1-hydroxypropyl-TPP + CO2 in the cytosol. Branched-chain alpha-keto acid dehydrogenase, E1 component, beta subunit (EC 1.2.4.4), encoded by RH45_RS17865 and RH45_RS17860.
- 2-Methyl-1-hydroxypropyl-TPP + lipoamide ⇌ S-(2-Methylpropanoyl)-dihydrolipoamide + Thiamine diphosphate in the cytosol. LPAMMPT (EC 1.2.4.4), encoded by RH45_RS17865 and RH45_RS17860.
- dihydrolipoamide + isobutyryl-CoA(4-) ⇌ S-(2-Methylpropanoyl)-dihydrolipoamide + CoA in the cytosol. 2-methylpropanoyl-coa[c]:enzyme N6-(dihydrolipoyl)lysine (EC 2.3.1.168), encoded by RH45_RS17855.
- 3-methyl-2-oxopentanoate + H+ + Thiamine diphosphate → 2-Methyl-1-hydroxybutyl-TPP + CO2 in the cytosol. 3 methyl 2 oxopentanoate decarboxylase (EC 1.2.4.4), encoded by RH45_RS17860 and RH45_RS17865.
- 4-methyl-2-oxopentanoate + H+ + Thiamine diphosphate → 3-Methyl-1-hydroxybutyl-TPP + CO2 in the cytosol. 4-methyl-2-oxopentanoate decarboxylase (EC 1.2.4.4), encoded by RH45_RS17865 and RH45_RS17860.
- 3-Methyl-1-hydroxybutyl-TPP + lipoamide ⇌ S-(3-Methylbutanoyl)-dihydrolipoamide + Thiamine diphosphate in the cytosol. LPAMMBT (EC 1.2.4.4), encoded by RH45_RS17865 and RH45_RS17860.
- 2-Oxobutanoate + Hydroxy ethyl Thiamin diphosphate ⇌ (S)-2-Aceto-2-hydroxybutanoate + Thiamine diphosphate in the cytosol. (S)-2-Aceto-2-hydroxybutanoate pyruvate-lyase (carboxylating) (EC 2.2.1.6), encoded by (RH45_RS02525 or RH45_RS07060) and (RH45_RS07055 or RH45_RS02530).
- H+ + Pyruvate + Thiamine diphosphate → CO2 + Hydroxy ethyl Thiamin diphosphate in the cytosol. pyruvatethiamin diphosphate acetaldehydetransferase (EC 2.2.1.6), encoded by ((RH45_RS02525 or RH45_RS07060) and (RH45_RS02530 or RH45_RS07055)) or RH45_RS01995.
- (S)-2-Acetolactate + Thiamine diphosphate ⇌ Hydroxy ethyl Thiamin diphosphate + Pyruvate in the cytosol. 2-Acetolactate pyruvate-lyase (carboxylating) (EC 2.2.1.6), encoded by (RH45_RS07055 or RH45_RS02530) and (RH45_RS07060 or RH45_RS02525).
- Pyruvate + L-valine ⇌ 3-methyl-2-oxobutanoate + L-alanine in the cytosol. Valine-pyruvate aminotransferase, reversible (EC 2.6.1.66), encoded by RH45_RS06995.
- 3-Carboxy-3-hydroxy-4-methylpentanoate + CoA + H+ ⇌ 3-methyl-2-oxobutanoate + Acetyl-CoA + H2O in the cytosol. 3-methyl-2-oxobutanoate synthase (EC 2.3.3.13, 4.1.3.12), encoded by RH45_RS02500.
- 2-Oxoglutarate + L-valine ⇌ 3-methyl-2-oxobutanoate + L-glutamate in the cytosol. Valine Transaminase (EC 2.6.1.42, 2.6.1.6), encoded by RH45_RS07050.
- 2-Oxoglutarate + L-isoleucine ⇌ 3-methyl-2-oxopentanoate + L-glutamate in the cytosol. Isoleucine Transaminase (EC 2.6.1.42), encoded by RH45_RS07050.
- 2-Oxoglutarate + L-leucine ⇌ 4-methyl-2-oxopentanoate + L-glutamate in the cytosol. Leucine Transaminase (EC 2.6.1.42, 2.6.1.6, 2.6.1.67), encoded by RH45_RS07050.
- S-Acetyldihydrolipoamide + Thiamine diphosphate → Hydroxy ethyl Thiamin diphosphate + lipoamide in the cytosol. Lipoamide synthase (EC 1.2.4.1), encoded by RH45_RS01995.
- 2-methylbutanoyl-CoA(4-) + FAD ⇌ 2-methylcrotonoyl-CoA(4-) + FADH2 in the cytosol. (S)-2-methylbutanoyl-coa[c]:acceptor 2,3-oxidoreductase (EC 1.3.8.1, 1.3.8.7, 1.3.99.12), encoded by RH45_RS07900.
- 2 2-methylbutanoyl-CoA(4-) + O2 → 2 2-methylcrotonoyl-CoA(4-) + 2 H2O in the cytosol. (S)-2-methylbutanoyl-CoA:oxygen 2,3-oxidoreductase (EC 1.3.8.1), encoded by RH45_RS10650 or RH45_RS12155.
- FAD + Isovaleryl-CoA ⇌ 3-methylbut-2-enoyl-CoA(4-) + FADH2 in the cytosol. 3-Methylbutanoyl-CoA:(acceptor) 2,3-oxidoreductase (EC 1.3.8.4), encoded by RH45_RS07880.
- 2 isobutyryl-CoA(4-) + O2 → 2 2-Methylprop-2-enoyl-CoA + 2 H2O in the cytosol. acyl-CoA dehydrogenase (Isobutiryl-CoA) (EC 1.3.8.1), encoded by RH45_RS12155.
- FAD + isobutyryl-CoA(4-) ⇌ 2-Methylprop-2-enoyl-CoA + FADH2 in the cytosol. 2-Methylpropanoyl-coa[c]:(acceptor) 2,3-oxidoreductase (EC 1.3.8.1, 1.3.8.7, 1.3.99.12), encoded by RH45_RS07900.
- (R)-2,3-Dihydroxy-3-methylbutanoate → 3-methyl-2-oxobutanoate + H2O in the cytosol. dihydroxy-acid dehydratase (2,3-dihydroxy-3-methylbutanoate) (EC 4.2.1.9), encoded by RH45_RS07045.
- (R)-2,3-Dihydroxy-3-methylpentanoate → 3-methyl-2-oxopentanoate + H2O in the cytosol. Dihydroxy-acid dehydratase (2,3-dihydroxy-3-methylpentanoate) (EC 4.2.1.9), encoded by RH45_RS07045.
- 3-hydroxy-2-methylpropanoate + NAD+ → 2-methyl-3-oxopropanoate + H+ + NADH in the cytosol. 3 hydroxyisobutyrate dehydrogenase (EC 1.1.1.31), encoded by (RH45_RS09790 or RH45_RS07915) or (RH45_RS06830 or RH45_RS19520).
- 2-methyl-3-oxopropanoate + CoA + NAD+ → CO2 + NADH + Propanoyl-CoA in the cytosol. methylmalonate-semialdehyde dehydrogenase (EC 1.2.1.27), encoded by RH45_RS07895.
- 3-Carboxy-2-hydroxy-4-methylpentanoate + NAD+ ⇌ 3-Carboxy-4-methyl-2-oxopentanoate + H+ + NADH in the cytosol. 3-isopropylmalate dehydrogenase (EC 1.1.1.85), encoded by RH45_RS02495.
- 3-Carboxy-2-hydroxy-4-methylpentanoate ⇌ 2-Isopropylmaleate + H2O in the cytosol. 3-isopropylmalate dehydratase (EC 4.2.1.33), encoded by RH45_RS02485 or RH45_RS02490 or (RH45_RS02490 and RH45_RS02485).
- 2-Isopropylmaleate + H2O ⇌ 3-Carboxy-3-hydroxy-4-methylpentanoate in the cytosol. 2-isopropylmalate hydratase (EC 4.2.1.33), encoded by RH45_RS02485 or RH45_RS02490 or (RH45_RS02490 and RH45_RS02485).
- (R)-2,3-Dihydroxy-3-methylbutanoate + NADP+ ⇌ (S)-2-Acetolactate + H+ + NADPH in the cytosol. ketol-acid reductoisomerase (2,3-dihydroxy-3-methylbutanoate) (EC 1.1.1.86), encoded by RH45_RS20170.
- (S)-2-Acetolactate ⇌ 2-Oxo-3-hydroxyisovalerate in the cytosol. (S)-2-Acetolactate isomerase (EC 5.4.99.3, 1.1.1.86), encoded by RH45_RS20170.
- (R)-2,3-Dihydroxy-3-methylbutanoate + NADP+ ⇌ 2-Oxo-3-hydroxyisovalerate + H+ + NADPH in the cytosol. ketol-acid reductoisomerase (2,3-dihydroxy-3-methylbutanoate) (EC 1.1.1.86), encoded by RH45_RS20170.
- 2-methylacetoacetyl-CoA(4-) + CoA → Acetyl-CoA + Propanoyl-CoA in the cytosol. 2-Methylacetyl-CoA thiolase (EC 2.3.1.16), encoded by RH45_RS07890 or (RH45_RS07840 or RH45_RS12905 or RH45_RS06835 or RH45_RS19525).
- Hydroxymethylglutaryl-CoA ⇌ trans-3-methylglutaconyl-CoA(5-) + H2O in the cytosol. (S)-3-Hydroxy-3-methylglutaryl-CoA hydro-lyase (EC 4.2.1.18), encoded by RH45_RS07870.
- CoA + 3-oxopropanoate + NAD+ → Acetyl-CoA + CO2 + NADH in the cytosol. methylmalonate-semialdehyde dehydrogenase (malonic semialdehyde) (EC 1.2.1.27), encoded by RH45_RS07895.

Genes: RH45_RS20170, RH45_RS17855, RH45_RS07900, RH45_RS17865, RH45_RS17860, RH45_RS02500, RH45_RS02525, RH45_RS07060, RH45_RS07055, RH45_RS02530, RH45_RS01995, RH45_RS10650, RH45_RS12155, RH45_RS07880, RH45_RS07045, RH45_RS09790, RH45_RS07915, RH45_RS06830, RH45_RS19520, RH45_RS07050, RH45_RS02495, RH45_RS02485, RH45_RS02490, RH45_RS07890, RH45_RS07840, RH45_RS12905, RH45_RS06835, RH45_RS19525, RH45_RS07870, RH45_RS07895, RH45_RS06995